# Histidine metabolism - Serratia proteamaculans
KEGG pathway spe00340
Organism: Serratia proteamaculans (Prokaryotes > Bacteria > Enterobacteria > Serratia)
Derived from the reference map by orthology, which does not show that the pathway is active here.
Class: Metabolism > Amino acid metabolism

## Histidine biosynthesis, PRPP => histidine (module M00026, complete in this genome)
1) 5-Phospho-alpha-D-ribose 1-diphosphate <=> 1-(5-Phospho-D-ribosyl)-ATP. 1-(5-Phospho-D-ribosyl)-ATP + Diphosphate <=> ATP + 5-Phospho-alpha-D-ribose 1-diphosphate (R01071, EC 2.4.2.17). Catalysed by ATP phosphoribosyltransferase: Spro_1616.
2) 1-(5-Phospho-D-ribosyl)-ATP => Phosphoribosyl-AMP. 1-(5-Phospho-D-ribosyl)-ATP + H2O <=> Phosphoribosyl-AMP + Diphosphate (R04035, EC 3.6.1.31). Catalysed by phosphoribosyl-AMP cyclohydrolase / phosphoribosyl-ATP pyrophosphohydrolase: Spro_1609.
3) Phosphoribosyl-AMP => 5-(5-Phospho-D-ribosylaminoformimino)-1-(5-phosphoribosyl)-imidazole-4-carboxamide. Phosphoribosyl-AMP + H2O <=> 5-(5-Phospho-D-ribosylaminoformimino)-1-(5-phosphoribosyl)-imidazole-4-carboxamide (R04037, EC 3.5.4.19). Catalysed by phosphoribosyl-AMP cyclohydrolase / phosphoribosyl-ATP pyrophosphohydrolase: Spro_1609.
4) 5-(5-Phospho-D-ribosylaminoformimino)-1-(5-phosphoribosyl)-imidazole-4-carboxamide <=> N-(5'-Phospho-D-1'-ribulosylformimino)-5-amino-1-(5''-phospho-D-ribosyl)-4-imidazolecarboxamide (R04640, EC 5.3.1.16). Catalysed by phosphoribosylformimino-5-aminoimidazole carboxamide ribotide isomerase: Spro_1611.
5) N-(5'-Phospho-D-1'-ribulosylformimino)-5-amino-1-(5''-phospho-D-ribosyl)-4-imidazolecarboxamide => D-erythro-1-(Imidazol-4-yl)glycerol 3-phosphate. N-(5'-Phospho-D-1'-ribulosylformimino)-5-amino-1-(5''-phospho-D-ribosyl)-4-imidazolecarboxamide + L-Glutamine <=> D-erythro-1-(Imidazol-4-yl)glycerol 3-phosphate + 1-(5'-Phosphoribosyl)-5-amino-4-imidazolecarboxamide + L-Glutamate (R04558, EC 4.3.2.10). Catalysed by imidazole glycerol-phosphate synthase subunit HisF: Spro_1610; imidazole glycerol-phosphate synthase subunit HisH: Spro_1612.
6) D-erythro-1-(Imidazol-4-yl)glycerol 3-phosphate => 3-(Imidazol-4-yl)-2-oxopropyl phosphate. D-erythro-1-(Imidazol-4-yl)glycerol 3-phosphate <=> 3-(Imidazol-4-yl)-2-oxopropyl phosphate + H2O (R03457, EC 4.2.1.19). Catalysed by imidazoleglycerol-phosphate dehydratase / histidinol-phosphatase: Spro_1613.
7) 3-(Imidazol-4-yl)-2-oxopropyl phosphate <=> L-Histidinol phosphate. L-Histidinol phosphate + 2-Oxoglutarate <=> 3-(Imidazol-4-yl)-2-oxopropyl phosphate + L-Glutamate (R03243, EC 2.6.1.9). Catalysed by histidinol-phosphate aminotransferase: Spro_1614.
8) L-Histidinol phosphate => L-Histidinol. L-Histidinol phosphate + H2O <=> L-Histidinol + Orthophosphate (R03013, EC 3.1.3.15). Catalysed by imidazoleglycerol-phosphate dehydratase / histidinol-phosphatase: Spro_1613.
9) L-Histidinol => L-Histidinal. L-Histidinol + NAD+ <=> L-Histidinal + NADH + H+ (R03012, EC 1.1.1.23). Catalysed by histidinol dehydrogenase: Spro_1615.
10) L-Histidinal => L-Histidine. L-Histidinal + H2O + NAD+ <=> L-Histidine + NADH + H+ (R01163, EC 1.1.1.23). Catalysed by histidinol dehydrogenase: Spro_1615.

## Histidine degradation, histidine => N-formiminoglutamate => glutamate (module M00045, complete in this genome)
1) L-Histidine => Urocanate. L-Histidine <=> Urocanate + Ammonia (R01168, EC 4.3.1.3). Catalysed by histidine ammonia-lyase: Spro_0799, Spro_0804.
2) Urocanate => 4-Imidazolone-5-propanoate. 4-Imidazolone-5-propanoate <=> Urocanate + H2O (R02914, EC 4.2.1.49). Catalysed by urocanate hydratase: Spro_0805.
3) 4-Imidazolone-5-propanoate => N-Formimino-L-glutamate. 4-Imidazolone-5-propanoate + H2O <=> N-Formimino-L-glutamate (R02288, EC 3.5.2.7). Catalysed by imidazolonepropionase: Spro_2077.
4) N-Formimino-L-glutamate => N-Formyl-L-glutamate. N-Formimino-L-glutamate + H2O <=> N-Formyl-L-glutamate + Ammonia (R02286, EC 3.5.3.13). Catalysed by formimidoylglutamate deiminase: Spro_2079.
5) N-Formyl-L-glutamate => L-Glutamate. N-Formyl-L-glutamate + H2O <=> Formate + L-Glutamate (R00525, EC 3.5.1.68). Catalysed by N-formylglutamate deformylase: Spro_2076.

## Further reactions
Imidazole-4-acetaldehyde => Imidazole-4-acetate. Imidazole-4-acetaldehyde + NAD+ + H2O <=> Imidazole-4-acetate + NADH + H+ (R04065, EC 1.2.1.3). Catalysed by aldehyde dehydrogenase (NAD+): Spro_3867.

## Compounds on the reference map, across all species
L-Glutamate; 2-Oxoglutarate; L-Aspartate; 5-Phospho-alpha-D-ribose 1-diphosphate; L-Histidine; Carnosine; Histamine; N-Formimino-L-glutamate; Urocanate; L-Histidinol; N-Formyl-L-aspartate; N-Formyl-L-glutamate; L-Histidinol phosphate; N(pi)-Methyl-L-histidine; beta-Alanyl-N(pi)-methyl-L-histidine; 3-(Imidazol-4-yl)-2-oxopropyl phosphate; L-Histidinal; 1-(5-Phospho-D-ribosyl)-ATP; Phosphoribosyl-AMP; Imidazole-4-acetate; Imidazol-5-yl-pyruvate; N-Formimino-L-aspartate; 4-Imidazolone-5-propanoate; 1-(5-Phosphoribosyl)imidazole-4-acetate; D-erythro-1-(Imidazol-4-yl)glycerol 3-phosphate; 1-(5'-Phosphoribosyl)-5-amino-4-imidazolecarboxamide; 5-(5-Phospho-D-ribosylaminoformimino)-1-(5-phosphoribosyl)-imidazole-4-carboxamide; N-(5'-Phospho-D-1'-ribulosylformimino)-5-amino-1-(5''-phospho-D-ribosyl)-4-imidazolecarboxamide; N-Methylhistamine; Imidazole-4-acetaldehyde; (1-Ribosylimidazole)-4-acetate; 4-Imidazolone-5-acetate; 4-(beta-Acetylaminoethyl)imidazole; Hydantoin-5-propionate; Imidazole lactate; Ergothioneine; Thiourocanic acid; 4-Oxoglutaramate; Hercynine; Methylimidazole acetaldehyde; Methylimidazoleacetic acid; N-Carbamyl-L-glutamate; Isoglutamine; Formylisoglutamine; Dihydrourocanate; S-(Hercyn-2-yl)-L-cysteine S-oxide; gamma-L-Glutamyl-S-(hercyn-2-yl)-L-cysteine S-oxide

## Modules complete in this genome
Histidine biosynthesis, PRPP => histidine (M00026)
Histidine degradation, histidine => N-formiminoglutamate => glutamate (M00045)

## Related pathways
Pentose phosphate pathway; Purine metabolism; Alanine, aspartate and glutamate metabolism
